Carbamoyl phosphate degradation in Lactobacillus kimbladii

Class: Metabolic intermediate metabolism. Proteins placed by automatic annotation (unreviewed entries).

Sub-pathway: CO(2) and NH(3) from carbamoyl phosphate
Step 1 of 1: carbamate kinase (EC 2.7.2.2). Genes: JF75_01820 (A0A0F4LLV8)
  hydrogencarbonate + NH4(+) + ATP = carbamoyl phosphate + ADP + H2O + H(+) [RHEA:10152]
